AGORA2 Clostridium colicanis 209318: Transport, extracellular (part 2 of 3)
Organism: Clostridium colicanis 209318
469 reactions and 131 genes.

- D-alanine [extracellular space] + H+ [extracellular space] <-> D-alanine [cytosol] + H+ [cytosol]. D-Alanine Transport via Proton Symport, encoded by HMPREF1092_RS06770.
- Diclofenac Acyl Glucuronide [extracellular space] + H+ [extracellular space] -> Diclofenac Acyl Glucuronide [cytosol] + H+ [cytosol]. Glucuronate transport in via proton symport Diclofenac Acyl Glucuronide, no gene assigned.
- Diclofenac [cytosol] -> Diclofenac [extracellular space]. beta-glucuronidase reaction product export Diclofenac, no gene assigned.
- Di-N-Desethylamiodarone Glucuronide Conjugate (DDEA_Glc) [extracellular space] + H+ [extracellular space] -> Di-N-Desethylamiodarone Glucuronide Conjugate (DDEA_Glc) [cytosol] + H+ [cytosol]. Glucuronate transport in via proton symport Di-N-Desethylamiodarone Glucuronide Conjugate (DDEA_Glc), no gene assigned.
- Di-N-Desethylamiodarone (DDEA) [cytosol] -> Di-N-Desethylamiodarone (DDEA) [extracellular space]. beta-glucuronidase reaction product export Di-N-Desethylamiodarone (DDEA), no gene assigned.
- Desmethylastemozole Glucuronide [extracellular space] + H+ [extracellular space] -> Desmethylastemozole Glucuronide [cytosol] + H+ [cytosol]. Glucuronate transport in via proton symport Desmethylastemozole Glucuronide, no gene assigned.
- Desmethylastemizole [cytosol] -> Desmethylastemizole [extracellular space]. beta-glucuronidase reaction product export Desmethylastemizole, no gene assigned.
- ATP [cytosol] + Gemcitabine [extracellular space] + H2O [cytosol] -> ADP [cytosol] + Gemcitabine [cytosol] + H+ [cytosol] + phosphate [cytosol]. Gemcitabine (2,2-difluorodeoxycytidine) Purine nucleoside ABC transporter, no gene assigned.
- 2,2-Difluorodeoxyuridine [cytosol] -> 2,2-Difluorodeoxyuridine [extracellular space]. 2,2-Difluorodeoxyuridine export, no gene assigned.
- Digoxin 16-Glucuronide [extracellular space] + H+ [extracellular space] -> Digoxin 16-Glucuronide [cytosol] + H+ [cytosol]. Glucuronate transport in via proton symport Digoxin 16-Glucuronide, no gene assigned.
- Digoxin [cytosol] -> Digoxin [extracellular space]. beta-glucuronidase reaction product export Digoxin, no gene assigned.
- Deleobuvir Glucuronide [extracellular space] + H+ [extracellular space] -> Deleobuvir Glucuronide [cytosol] + H+ [cytosol]. Glucuronate transport in via proton symport Deleobuvir Glucuronide, no gene assigned.
- Deleobuvir [cytosol] -> Deleobuvir [extracellular space]. beta-glucuronidase reaction product export Deleobuvir, no gene assigned.
- 5-O-Desmethyl Donepezil [cytosol] -> 5-O-Desmethyl Donepezil [extracellular space]. beta-glucuronidase reaction product export 5-O-Desmethyl Donepezil, no gene assigned.
- 6-O-Desmethyldonepezil [cytosol] -> 6-O-Desmethyldonepezil [extracellular space]. beta-glucuronidase reaction product export 6-O-Desmethyldonepezil, no gene assigned.
- Donepezil Metabolite M11 [extracellular space] + H+ [extracellular space] -> Donepezil Metabolite M11 [cytosol] + H+ [cytosol]. Glucuronate transport in via proton symport Donepezil Metabolite M11, no gene assigned.
- Donepezil Metabolite M12 [extracellular space] + H+ [extracellular space] -> Donepezil Metabolite M12 [cytosol] + H+ [cytosol]. Glucuronate transport in via proton symport Donepezil Metabolite M12, no gene assigned.
- Donepezil Metabolite M13 [extracellular space] + H+ [extracellular space] -> Donepezil Metabolite M13 [cytosol] + H+ [cytosol]. Glucuronate transport in via proton symport Donepezil Metabolite M13, no gene assigned.
- Donepezil Metabolite M14 [extracellular space] + H+ [extracellular space] -> Donepezil Metabolite M14 [cytosol] + H+ [cytosol]. Glucuronate transport in via proton symport Donepezil Metabolite M14, no gene assigned.
- Donepezil Metabolite M9 [cytosol] -> Donepezil Metabolite M9 [extracellular space]. beta-glucuronidase reaction product export Donepezil Metabolite M9, no gene assigned.
- Etravarine Dihydroxylated Glucuronide [extracellular space] + H+ [extracellular space] -> Etravarine Dihydroxylated Glucuronide [cytosol] + H+ [cytosol]. Glucuronate transport in via proton symport Etravarine Dihydroxylated Glucuronide, no gene assigned.
- Etravarine Dihydroxylated (M4, M5, M6) [cytosol] -> Etravarine Dihydroxylated (M4, M5, M6) [extracellular space]. beta-glucuronidase reaction product export Etravarine Dihydroxylated (M4  M5  M6), no gene assigned.
- Dihydroxyvoriconazole Glucuronide [extracellular space] + H+ [extracellular space] -> Dihydroxyvoriconazole Glucuronide [cytosol] + H+ [cytosol]. Glucuronate transport in via proton symport Dihydroxyvoriconazole Glucuronide, no gene assigned.
- Dihydroxyvoriconazole [cytosol] -> Dihydroxyvoriconazole [extracellular space]. beta-glucuronidase reaction product export Dihydroxyvoriconazole, no gene assigned.
- ATP [cytosol] + 2-deoxy-D-ribose [extracellular space] + H2O [cytosol] -> ADP [cytosol] + 2-deoxy-D-ribose [cytosol] + H+ [cytosol] + phosphate [cytosol]. Deoxyribose transport via ABC system, encoded by unknown genes and HMPREF1092_RS01130 and unknown gene.
- Dextrorphan O-Glucuronide [extracellular space] + H+ [extracellular space] -> Dextrorphan O-Glucuronide [cytosol] + H+ [cytosol]. Glucuronate transport in via proton symport Dextrorphan O-Glucuronide, no gene assigned.
- Dextrorphan [cytosol] -> Dextrorphan [extracellular space]. beta-glucuronidase reaction product export Dextrorphan, no gene assigned.
- H+ [extracellular space] + D-lactate [extracellular space] <-> H+ [cytosol] + D-lactate [cytosol]. D-Lactate Transport via Proton Symport, no gene assigned.
- Efavirenz Glucuronide [extracellular space] + H+ [extracellular space] -> Efavirenz Glucuronide [cytosol] + H+ [cytosol]. Glucuronate transport in via proton symport Efavirenz Glucuronide, no gene assigned.
- Efavirenz [cytosol] -> Efavirenz [extracellular space]. beta-glucuronidase reaction product export Efavirenz, no gene assigned.
- Eltrombopag Glucuronide (M2) [extracellular space] + H+ [extracellular space] -> Eltrombopag Glucuronide (M2) [cytosol] + H+ [cytosol]. Glucuronate transport in via proton symport Eltrombopag Glucuronide (M2), no gene assigned.
- Eltrombopag M3 (Glucuronide Conjugate) [extracellular space] + H+ [extracellular space] -> Eltrombopag M3 (Glucuronide Conjugate) [cytosol] + H+ [cytosol]. Glucuronate transport in via proton symport Eltrombopag M3 (Glucuronide Conjugate), no gene assigned.
- Eltrombopag M4 (Glucuronide Conjugate) [extracellular space] + H+ [extracellular space] -> Eltrombopag M4 (Glucuronide Conjugate) [cytosol] + H+ [cytosol]. Glucuronate transport in via proton symport Eltrombopag M4 (Glucuronide Conjugate), no gene assigned.
- Eltrombopag [cytosol] -> Eltrombopag [extracellular space]. beta-glucuronidase reaction product export Eltrombopag, no gene assigned.
- Estradiol c [cytosol] -> Estradiol c [extracellular space]. beta-glucuronidase reaction product export estradiol, no gene assigned.
- Estriol c [cytosol] -> Estriol c [extracellular space]. beta-glucuronidase reaction product export estriol, no gene assigned.
- Estrone cytosol [cytosol] -> Estrone cytosol [extracellular space]. beta-glucuronidase reaction product export estrone, no gene assigned.
- ATP [cytosol] + ethanesulfonate [extracellular space] + H2O [cytosol] -> ADP [cytosol] + ethanesulfonate [cytosol] + H+ [cytosol] + phosphate [cytosol]. ethanesulfonate transport via ABC system, encoded by HMPREF1092_RS05100 and HMPREF1092_RS05105 and HMPREF1092_RS05110.
- Ethanol [extracellular space] + H+ [extracellular space] <-> Ethanol [cytosol] + H+ [cytosol]. ethanol reversible transport via proton symport, no gene assigned.
- Ezetimibe Glucuronide [extracellular space] + H+ [extracellular space] -> Ezetimibe Glucuronide [cytosol] + H+ [cytosol]. Glucuronate transport in via proton symport Ezetimibe Glucuronide, no gene assigned.
- Ezetimibe [cytosol] -> Ezetimibe [extracellular space]. beta-glucuronidase reaction product export Ezetimibe, no gene assigned.
- ATP [cytosol] + Fe2+ [extracellular space] + H2O [cytosol] -> ADP [cytosol] + Fe2+ [cytosol] + H+ [cytosol] + phosphate [cytosol]. iron (II) transport via ABC system, encoded by HMPREF1092_RS08255 or HMPREF1092_RS05240.
- ATP [cytosol] + Fe3+ [extracellular space] + H2O [cytosol] -> ADP [cytosol] + Fe3+ [cytosol] + H+ [cytosol] + phosphate [cytosol]. iron (III) transport via ABC system (EC 3.6.3.30), no gene assigned.
- ATP [cytosol] + Ferrichrome [extracellular space] + H2O [cytosol] -> ADP [cytosol] + Ferrichrome [cytosol] + H+ [cytosol] + phosphate [cytosol]. Ferrichrome transport via ABC module, encoded by unknown genes and HMPREF1092_RS05200.
- Formate [extracellular space] + H+ [extracellular space] <-> Formate [cytosol] + H+ [cytosol]. formate transport in via proton symport, encoded by HMPREF1092_RS07690.
- D-Fructose [extracellular space] + Phosphoenolpyruvate [cytosol] -> D-Fructose 1-phosphate [cytosol] + Pyruvate [cytosol]. D-fructose transport via PEP:Pyr PTS, encoded by HMPREF1092_RS01160 and HMPREF1092_RS01160 and unknown gene and HMPREF1092_RS01160 and (HMPREF1092_RS00385 or HMPREF1092_RS11550).
- 2 L-fucose [extracellular space] + H+ [extracellular space] <-> 2 L-fucose [cytosol] + H+ [cytosol]. L-fucose transport via proton symport (2 per proton), no gene assigned.
- fluvstatin-glucuronide [extracellular space] + H+ [extracellular space] -> fluvstatin-glucuronide [cytosol] + H+ [cytosol]. Glucuronate transport in via proton symport fluvstatin-glucuronide, no gene assigned.
- des-isopropyl-dihydro-fluvastatin-tetranor-glucuronide [extracellular space] + H+ [extracellular space] -> des-isopropyl-dihydro-fluvastatin-tetranor-glucuronide [cytosol] + H+ [cytosol]. Glucuronate transport in via proton symport des-isopropyl-dihydro-fluvastatin-tetranor-glucuronide, no gene assigned.
- des-isopropyl-dihydro-fluvastatin-tetranor [cytosol] -> des-isopropyl-dihydro-fluvastatin-tetranor [extracellular space]. beta-glucuronidase reaction product export des-isopropyl-dihydro-fluvastatin-tetranor, no gene assigned.
- fluvastatin [cytosol] -> fluvastatin [extracellular space]. beta-glucuronidase reaction product export fluvastatin, no gene assigned.
- galactitol [extracellular space] + Phosphoenolpyruvate [cytosol] -> Galactitol 1-phosphate [cytosol] + Pyruvate [cytosol]. Galactitol transport via PEP:Pyr PTS, encoded by unknown genes and HMPREF1092_RS05245 and unknown gene and (HMPREF1092_RS00385 or HMPREF1092_RS11550).
- D-Galacturonate [cytosol] + H+ [cytosol] <-> D-Galacturonate [extracellular space] + H+ [extracellular space]. galacturonate transport in via proton symport, no gene assigned.
- ATP [cytosol] + D-Galactose [extracellular space] + H2O [cytosol] -> ADP [cytosol] + D-Galactose [cytosol] + H+ [cytosol] + phosphate [cytosol]. D-galactose transport via ABC system (EC 3.6.3.17), encoded by HMPREF1092_RS12290 and (HMPREF1092_RS12270 or HMPREF1092_RS12300) and HMPREF1092_RS12295.
- D-Galactose [extracellular space] <-> D-Galactose [cytosol]. Galactose Transport (Uniport), no gene assigned.
- D-Glucosamine [extracellular space] + Phosphoenolpyruvate [cytosol] -> D-Glucosamine 6-phosphate [cytosol] + Pyruvate [cytosol]. D-glucosamine transport via PEP:Pyr PTS, encoded by unknown gene and (HMPREF1092_RS11550 or HMPREF1092_RS00385).
- glycolaldehyde [extracellular space] <-> glycolaldehyde [cytosol]. Glycoaldehydye reversible transport, no gene assigned.
- glucuronide-conjugate of 3-methoxy-acetaminophen [extracellular space] + H+ [extracellular space] -> glucuronide-conjugate of 3-methoxy-acetaminophen [cytosol] + H+ [cytosol]. Glucuronate transport in via proton symport glucuronide-conjugate of 3-methoxy-acetaminophen, no gene assigned.
- D-glucuronate [extracellular space] + H+ [extracellular space] <-> D-glucuronate [cytosol] + H+ [cytosol]. glucuronate transport in via proton symport, no gene assigned.
- ATP [cytosol] + D-glucose [extracellular space] + H2O [cytosol] -> ADP [cytosol] + D-glucose [cytosol] + H+ [cytosol] + phosphate [cytosol]. D-glucose transport via ABC system (EC 3.6.3.17), encoded by HMPREF1092_RS00990 or HMPREF1092_RS14130 or HMPREF1092_RS08205 or HMPREF1092_RS14200.
- D-glucose [extracellular space] + Phosphoenolpyruvate [cytosol] -> D-Glucose 6-phosphate [cytosol] + Pyruvate [cytosol]. D-glucose transport via PEP:Pyr PTS, encoded by unknown genes and HMPREF1092_RS00385) or unknown genes and (HMPREF1092_RS11550 or HMPREF1092_RS00385) and HMPREF1092_RS00385 and unknown gene) or (HMPREF1092_RS00540 and HMPREF1092_RS00540).
- Galantamine Glucuronide [extracellular space] + H+ [extracellular space] -> Galantamine Glucuronide [cytosol] + H+ [cytosol]. Glucuronate transport in via proton symport Galantamine Glucuronide, no gene assigned.
- Galantamine [cytosol] -> Galantamine [extracellular space]. beta-glucuronidase reaction product export Galantamine, no gene assigned.
- 4-Aminobutanoate [cytosol] + L-glutamate [extracellular space] <-> 4-Aminobutanoate [extracellular space] + L-glutamate [cytosol]. 4-aminobutyrate/glutamate antiport, encoded by HMPREF1092_RS05330.
- L-glutamate [extracellular space] + Sodium [extracellular space] <-> L-glutamate [cytosol] + Sodium [cytosol]. Na+/glutamate symport (reversible), encoded by HMPREF1092_RS03605.
- ATP [cytosol] + Glycyl-L-asparagine [extracellular space] + H2O [cytosol] -> ADP [cytosol] + Glycyl-L-asparagine [cytosol] + H+ [cytosol] + phosphate [cytosol]. Glycyl-L-asparagine transport via ABC system, encoded by (HMPREF1092_RS02160 or HMPREF1092_RS10580 or HMPREF1092_RS05550) or (HMPREF1092_RS10590 or HMPREF1092_RS05540 or HMPREF1092_RS02145) or HMPREF1092_RS05545 or (HMPREF1092_RS02150 or HMPREF1092_RS10600 or HMPREF1092_RS01980 or HMPREF1092_RS10975 or HMPREF1092_RS05555).
- ATP [cytosol] + Glycyl-L-aspartate [extracellular space] + H2O [cytosol] -> ADP [cytosol] + Glycyl-L-aspartate [cytosol] + H+ [cytosol] + phosphate [cytosol]. Glycyl-L-aspartate transport via ABC system, encoded by (HMPREF1092_RS02160 or HMPREF1092_RS10580 or HMPREF1092_RS05550) or (HMPREF1092_RS05540 or HMPREF1092_RS02145 or HMPREF1092_RS10590) or HMPREF1092_RS05545 or (HMPREF1092_RS02150 or HMPREF1092_RS10600 or HMPREF1092_RS01980 or HMPREF1092_RS10975 or HMPREF1092_RS05555).
- ATP [cytosol] + glycine betaine [extracellular space] + H2O [cytosol] -> ADP [cytosol] + glycine betaine [cytosol] + H+ [cytosol] + phosphate [cytosol]. Glycine betaine transport via ABC system, encoded by HMPREF1092_RS08400.
- ATP [cytosol] + Gly-Cys [extracellular space] + H2O [cytosol] -> ADP [cytosol] + Gly-Cys [cytosol] + H+ [cytosol] + phosphate [cytosol]. Gly-Cys ABC transporter, encoded by (HMPREF1092_RS05550 or HMPREF1092_RS10580 or HMPREF1092_RS02160) or (HMPREF1092_RS10590 or HMPREF1092_RS05540 or HMPREF1092_RS02145) or HMPREF1092_RS05545 or (HMPREF1092_RS10600 or HMPREF1092_RS02150 or HMPREF1092_RS01980 or HMPREF1092_RS10975 or HMPREF1092_RS05555).
- Glycerol [cytosol] <-> Glycerol [extracellular space]. Glycerol Transport via Channel, encoded by HMPREF1092_RS13605.
- ATP [cytosol] + Glycyl-L-glutamine [extracellular space] + H2O [cytosol] -> ADP [cytosol] + Glycyl-L-glutamine [cytosol] + H+ [cytosol] + phosphate [cytosol]. Glycyl-L-glutamine transport via ABC system, encoded by (HMPREF1092_RS05550 or HMPREF1092_RS10580 or HMPREF1092_RS02160) or (HMPREF1092_RS02145 or HMPREF1092_RS05540 or HMPREF1092_RS10590) or HMPREF1092_RS05545 or (HMPREF1092_RS01980 or HMPREF1092_RS10600 or HMPREF1092_RS02150 or HMPREF1092_RS05555 or HMPREF1092_RS10975).
- ATP [cytosol] + Glycyl-L-glutamate [extracellular space] + H2O [cytosol] -> ADP [cytosol] + Glycyl-L-glutamate [cytosol] + H+ [cytosol] + phosphate [cytosol]. Glycyl-L-glutamate transport via ABC system, encoded by (HMPREF1092_RS05550 or HMPREF1092_RS10580 or HMPREF1092_RS02160) or (HMPREF1092_RS10590 or HMPREF1092_RS05540 or HMPREF1092_RS02145) or HMPREF1092_RS05545 or (HMPREF1092_RS10975 or HMPREF1092_RS05555 or HMPREF1092_RS10600 or HMPREF1092_RS02150 or HMPREF1092_RS01980).
- Glycylleucine [extracellular space] + H+ [extracellular space] -> Glycylleucine [cytosol] + H+ [cytosol]. Transport of Glycylleucine by the Apical Pept1 Amino Acid Transporters, encoded by (HMPREF1092_RS05550 or HMPREF1092_RS02160 or HMPREF1092_RS10580) or (HMPREF1092_RS02145 or HMPREF1092_RS05540 or HMPREF1092_RS10590) or HMPREF1092_RS05545 or (HMPREF1092_RS10600 or HMPREF1092_RS02150 or HMPREF1092_RS01980 or HMPREF1092_RS10975 or HMPREF1092_RS05555).
- ATP [cytosol] + Glycyl-L-methionine [extracellular space] + H2O [cytosol] -> ADP [cytosol] + Glycyl-L-methionine [cytosol] + H+ [cytosol] + phosphate [cytosol]. Glycyl-L-methionine transport via ABC system, encoded by (HMPREF1092_RS05550 or HMPREF1092_RS10580 or HMPREF1092_RS02160) or (HMPREF1092_RS10590 or HMPREF1092_RS05540 or HMPREF1092_RS02145) or HMPREF1092_RS05545 or (HMPREF1092_RS05555 or HMPREF1092_RS10975 or HMPREF1092_RS01980 or HMPREF1092_RS02150 or HMPREF1092_RS10600).
- ATP [cytosol] + Glycylphenylalanine [extracellular space] + H2O [cytosol] -> ADP [cytosol] + Glycylphenylalanine [cytosol] + H+ [cytosol] + phosphate [cytosol]. Glycyl-L-phenylalanine transport via ABC system, encoded by (HMPREF1092_RS10580 or HMPREF1092_RS02160 or HMPREF1092_RS05550) or (HMPREF1092_RS10590 or HMPREF1092_RS05540 or HMPREF1092_RS02145) or HMPREF1092_RS05545 or (HMPREF1092_RS01980 or HMPREF1092_RS10600 or HMPREF1092_RS02150 or HMPREF1092_RS05555 or HMPREF1092_RS10975).
- ATP [cytosol] + Glycylproline [extracellular space] + H2O [cytosol] -> ADP [cytosol] + Glycylproline [cytosol] + H+ [cytosol] + phosphate [cytosol]. Glycyl-L-proline transport via ABC system, encoded by (HMPREF1092_RS10580 or HMPREF1092_RS02160 or HMPREF1092_RS05550) or (HMPREF1092_RS10590 or HMPREF1092_RS02145 or HMPREF1092_RS05540) or HMPREF1092_RS05545 or (HMPREF1092_RS10975 or HMPREF1092_RS05555 or HMPREF1092_RS10600 or HMPREF1092_RS02150 or HMPREF1092_RS01980).
- ATP [cytosol] + Glycyl-L-tyrosine [extracellular space] + H2O [cytosol] -> ADP [cytosol] + Glycyl-L-tyrosine [cytosol] + H+ [cytosol] + phosphate [cytosol]. Glycyl-L-tyrosine transport via ABC system, encoded by (HMPREF1092_RS05550 or HMPREF1092_RS02160 or HMPREF1092_RS10580) or (HMPREF1092_RS02145 or HMPREF1092_RS05540 or HMPREF1092_RS10590) or HMPREF1092_RS05545 or (HMPREF1092_RS05555 or HMPREF1092_RS10975 or HMPREF1092_RS01980 or HMPREF1092_RS10600 or HMPREF1092_RS02150).
- Gemfibrozil 1-O-Beta-Glucuronide [extracellular space] + H+ [extracellular space] -> Gemfibrozil 1-O-Beta-Glucuronide [cytosol] + H+ [cytosol]. Glucuronate transport in via proton symport Gemfibrozil 1-O-Beta-Glucuronide, no gene assigned.
- M3 Glucuronide [extracellular space] + H+ [extracellular space] -> M3 Glucuronide [cytosol] + H+ [cytosol]. Glucuronate transport in via proton symport M3 Glucuronide, no gene assigned.
- Gemfibrozil M3 (Benzoic Acid Metabolite) [cytosol] -> Gemfibrozil M3 (Benzoic Acid Metabolite) [extracellular space]. beta-glucuronidase reaction product export Gemfibrozil M3 (Benzoic Acid Metabolite), no gene assigned.
- M2 Glucuronide [extracellular space] + H+ [extracellular space] -> M2 Glucuronide [cytosol] + H+ [cytosol]. Glucuronate transport in via proton symport M2 Glucuronide, no gene assigned.
- Gemfibrozil M2 (Benzyl Alcohol Metabolite) [cytosol] -> Gemfibrozil M2 (Benzyl Alcohol Metabolite) [extracellular space]. beta-glucuronidase reaction product export Gemfibrozil M2 (Benzyl Alcohol Metabolite), no gene assigned.
- M1 Glucuronide [extracellular space] + H+ [extracellular space] -> M1 Glucuronide [cytosol] + H+ [cytosol]. Glucuronate transport in via proton symport M1 Glucuronide, no gene assigned.
- Gemfibrozil M1 (4-Ring Hydroxylated Metabolite) [cytosol] -> Gemfibrozil M1 (4-Ring Hydroxylated Metabolite) [extracellular space]. beta-glucuronidase reaction product export Gemfibrozil M1 (4-Ring Hydroxylated Metabolite), no gene assigned.
- Gemfibrozil [cytosol] -> Gemfibrozil [extracellular space]. beta-glucuronidase reaction product export Gemfibrozil, no gene assigned.
- glucuronide-thiomethyl-acetaminophen conjugate [extracellular space] + H+ [extracellular space] -> glucuronide-thiomethyl-acetaminophen conjugate [cytosol] + H+ [cytosol]. Glucuronate transport in via proton symport glucuronide-thiomethyl-acetaminophen conjugate, no gene assigned.
- H2O [extracellular space] <-> H2O [cytosol]. H2O Transport via Diffusion, no gene assigned.
- ATP [cytosol] + H2O [cytosol] + Protoheme [extracellular space] -> ADP [cytosol] + H+ [cytosol] + Protoheme [cytosol] + phosphate [cytosol]. Heme transport via ABC system (EC 3.6.3.41), no gene assigned.
- ATP [cytosol] + H2O [cytosol] + hexanesulfonate [extracellular space] -> ADP [cytosol] + H+ [cytosol] + hexanesulfonate [cytosol] + phosphate [cytosol]. hexanesulfonate transport via ABC system, encoded by HMPREF1092_RS05110 and HMPREF1092_RS05105 and HMPREF1092_RS05100.
- ATP [cytosol] + H2O [cytosol] + Hg2+ [cytosol] -> ADP [cytosol] + H+ [cytosol] + Hg2+ [extracellular space] + phosphate [cytosol]. Mercury (Hg+2) ABC transporter, encoded by HMPREF1092_RS11200 or HMPREF1092_RS09825 or HMPREF1092_RS00980 or HMPREF1092_RS09955.
- H+ [extracellular space] + Hesperetin 3,7-Diglucuronide [extracellular space] -> H+ [cytosol] + Hesperetin 3,7-Diglucuronide [cytosol]. Glucuronate transport in via proton symport Hesperetin 3 7-Diglucuronide, no gene assigned.
- H+ [extracellular space] + Hesperetin 3-O-Glucuronide 7-Sulfate [extracellular space] -> H+ [cytosol] + Hesperetin 3-O-Glucuronide 7-Sulfate [cytosol]. Glucuronate transport in via proton symport Hesperetin 3-O-Glucuronide 7-Sulfate, no gene assigned.
- Hesperetin 3-O-Sulfate [cytosol] -> Hesperetin 3-O-Sulfate [extracellular space]. beta-glucuronidase reaction product export Hesperetin 3-O-Sulfate, no gene assigned.
- H+ [extracellular space] + Hesperetin 7-O-Glucuronide 3-Sulfate [extracellular space] -> H+ [cytosol] + Hesperetin 7-O-Glucuronide 3-Sulfate [cytosol]. Glucuronate transport in via proton symport Hesperetin 7-O-Glucuronide 3-Sulfate, no gene assigned.
- Hesperetin 7-O-Sulfate [cytosol] -> Hesperetin 7-O-Sulfate [extracellular space]. beta-glucuronidase reaction product export Hesperetin 7-O-Sulfate, no gene assigned.
- Hesperetin [cytosol] -> Hesperetin [extracellular space]. beta-glucuronidase reaction product export Hesperetin, no gene assigned.
- Hypoxanthine [extracellular space] <-> Hypoxanthine [cytosol]. Hypoxanthine Transport, encoded by HMPREF1092_RS02805 or HMPREF1092_RS04075 or HMPREF1092_RS00530 or HMPREF1092_RS04635.
- H+ [extracellular space] + ibuprofen acyl glucuronide [extracellular space] -> H+ [cytosol] + ibuprofen acyl glucuronide [cytosol]. Glucuronate transport in via proton symport ibuprofen acyl glucuronide, no gene assigned.
- ibuprofen-S [cytosol] -> ibuprofen-S [extracellular space]. beta-glucuronidase reaction product export ibuprofen-S, no gene assigned.
- H+ [extracellular space] + L-isoleucine [extracellular space] <-> H+ [cytosol] + L-isoleucine [cytosol]. L-isoleucine reversible transport via proton symport, encoded by HMPREF1092_RS02005.
- H+ [extracellular space] + Indomethacin Glucuronide [extracellular space] -> H+ [cytosol] + Indomethacin Glucuronide [cytosol]. Glucuronate transport in via proton symport Indomethacin Glucuronide, no gene assigned.
- Indomethacin [cytosol] -> Indomethacin [extracellular space]. beta-glucuronidase reaction product export Indomethacin, no gene assigned.
- H+ [extracellular space] + Indanyl Glucuronide M1 [extracellular space] -> H+ [cytosol] + Indanyl Glucuronide M1 [cytosol]. Glucuronate transport in via proton symport Indanyl Glucuronide M1, no gene assigned.
- Indinavir [cytosol] -> Indinavir [extracellular space]. beta-glucuronidase reaction product export Indinavir, no gene assigned.
- ATP [cytosol] + H2O [cytosol] + Isethionic acid [extracellular space] -> ADP [cytosol] + H+ [cytosol] + Isethionic acid [cytosol] + phosphate [cytosol]. isethionate transport via ABC system, encoded by HMPREF1092_RS05110 and HMPREF1092_RS05105 and HMPREF1092_RS05100.
- H+ [extracellular space] + Isosorbide 5-Mononitrate 2-Beta-D-Glucuronide [extracellular space] -> H+ [cytosol] + Isosorbide 5-Mononitrate 2-Beta-D-Glucuronide [cytosol]. Glucuronate transport in via proton symport Isosorbide 5-Mononitrate 2-Beta-D-Glucuronide, no gene assigned.
- Isosorbide 5-Mononitrate [cytosol] -> Isosorbide 5-Mononitrate [extracellular space]. beta-glucuronidase reaction product export Isosorbide 5-Mononitrate, no gene assigned.
- H+ [extracellular space] + Ketoprofen Glucuronide [extracellular space] -> H+ [cytosol] + Ketoprofen Glucuronide [cytosol]. Glucuronate transport in via proton symport Ketoprofen Glucuronide, no gene assigned.
- Ketoprofen (2-(3-Benzoylphenyl)Propionic Acid) [cytosol] -> Ketoprofen (2-(3-Benzoylphenyl)Propionic Acid) [extracellular space]. beta-glucuronidase reaction product export Ketoprofen (2-(3-Benzoylphenyl)Propionic Acid), no gene assigned.
- H+ [extracellular space] + Lactulose [extracellular space] <-> H+ [cytosol] + Lactulose [cytosol]. Lactulose transport via proton symport, no gene assigned.
- ATP [cytosol] + H2O [cytosol] + Lactose [extracellular space] -> ADP [cytosol] + H+ [cytosol] + Lactose [cytosol] + phosphate [cytosol]. lactose transport via ABC system (import), no gene assigned.
- L-cysteate(1-) [extracellular space] + ATP [cytosol] + H2O [cytosol] -> L-cysteate(1-) [cytosol] + ADP [cytosol] + H+ [cytosol] + phosphate [cytosol]. L-cysteate transport via ABC system, encoded by HMPREF1092_RS05100 and HMPREF1092_RS05105 and HMPREF1092_RS05110.
- H+ [extracellular space] + L-leucine [extracellular space] <-> H+ [cytosol] + L-leucine [cytosol]. L-leucine reversible transport via proton symport, encoded by HMPREF1092_RS02005.
- Losartan-E3174/ losartan-M6 [cytosol] -> Losartan-E3174/ losartan-M6 [extracellular space]. beta-glucuronidase reaction product export Losartan-E3174/ losartan-M6, no gene assigned.
- H+ [extracellular space] + Losartan-N1-glucuronide [extracellular space] -> H+ [cytosol] + Losartan-N1-glucuronide [cytosol]. Glucuronate transport in via proton symport Losartan-N1-glucuronide, no gene assigned.
- H+ [extracellular space] + Losartan-M4 (glucuronide derivative) [extracellular space] -> H+ [cytosol] + Losartan-M4 (glucuronide derivative) [cytosol]. Glucuronate transport in via proton symport Losartan-M4 (glucuronide derivative), no gene assigned.
- H+ [extracellular space] + Losartan-N2-glucuronide / Losartan-M7 [extracellular space] -> H+ [cytosol] + Losartan-N2-glucuronide / Losartan-M7 [cytosol]. Glucuronate transport in via proton symport Losartan-N2-glucuronide / Losartan-M7, no gene assigned.
- Losartan [cytosol] -> Losartan [extracellular space]. beta-glucuronidase reaction product export Losartan, no gene assigned.
- ATP [cytosol] + H2O [cytosol] + Maltohexaose [extracellular space] -> ADP [cytosol] + H+ [cytosol] + Maltohexaose [cytosol] + phosphate [cytosol]. maltohexaose transport via ABC system, encoded by (HMPREF1092_RS01000 or HMPREF1092_RS14140) or (HMPREF1092_RS14135 or HMPREF1092_RS01005) or (HMPREF1092_RS14145 or HMPREF1092_RS00995).
- ATP [cytosol] + H2O [cytosol] + maltotriose [extracellular space] -> ADP [cytosol] + H+ [cytosol] + maltotriose [cytosol] + phosphate [cytosol]. Maltotriose transport via ABC system (EC 3.6.3), encoded by (HMPREF1092_RS01000 or HMPREF1092_RS14140) and unknown gene and (HMPREF1092_RS01005 or HMPREF1092_RS14135) and (HMPREF1092_RS14145 or HMPREF1092_RS00995).
- ATP [cytosol] + H2O [cytosol] + Maltose [extracellular space] -> ADP [cytosol] + H+ [cytosol] + Maltose [cytosol] + phosphate [cytosol]. maltose transport via ABC system (EC 3.6.3.19), encoded by (HMPREF1092_RS00990 or HMPREF1092_RS14130 or HMPREF1092_RS14200 or HMPREF1092_RS08205) or ((HMPREF1092_RS01000 or HMPREF1092_RS14140) and (HMPREF1092_RS14135 or HMPREF1092_RS01005) and (HMPREF1092_RS00995 or HMPREF1092_RS14145)).
- Maltose [extracellular space] + Phosphoenolpyruvate [cytosol] -> Maltose 6-phosphate [cytosol] + Pyruvate [cytosol]. maltose transport via PEP:Pyr PTS, encoded by (HMPREF1092_RS00385 or HMPREF1092_RS11550) and HMPREF1092_RS00540 and HMPREF1092_RS00540 and unknown gene.
- ATP [cytosol] + H2O [cytosol] + D-Mannose [extracellular space] -> ADP [cytosol] + H+ [cytosol] + D-Mannose [cytosol] + phosphate [cytosol]. mannose transport via ABC transporter, no gene assigned.
- D-Mannose [extracellular space] + Phosphoenolpyruvate [cytosol] -> D-Mannose 6-phosphate [cytosol] + Pyruvate [cytosol]. D-mannose transport via PEP:Pyr PTS, encoded by HMPREF1092_RS14410 or (HMPREF1092_RS14405 and unknown gene and HMPREF1092_RS14400 and HMPREF1092_RS14400 and (HMPREF1092_RS11550 or HMPREF1092_RS00385)).
- H+ [extracellular space] + Midazolam-Glucuronide [extracellular space] -> H+ [cytosol] + Midazolam-Glucuronide [cytosol]. Glucuronate transport in via proton symport Midazolam-glucuronide, no gene assigned.
- H+ [extracellular space] + Midazolam Glucuronide [extracellular space] -> H+ [cytosol] + Midazolam Glucuronide [cytosol]. Glucuronate transport in via proton symport Midazolam Glucuronide, no gene assigned.
- Midazolam [cytosol] -> Midazolam [extracellular space]. beta-glucuronidase reaction product export Midazolam, no gene assigned.
- H+ [extracellular space] + Melibiose [extracellular space] <-> H+ [cytosol] + Melibiose [cytosol]. Melibiose transport in via symport, reversible, encoded by HMPREF1092_RS08625.
- ATP [cytosol] + H2O [cytosol] + L-methionyl-L-alanine [extracellular space] -> ADP [cytosol] + H+ [cytosol] + L-methionyl-L-alanine [cytosol] + phosphate [cytosol]. L-methionyl-L-alanine transport via ABC system, encoded by (HMPREF1092_RS05550 or HMPREF1092_RS10580 or HMPREF1092_RS02160) or (HMPREF1092_RS02145 or HMPREF1092_RS05540 or HMPREF1092_RS10590) or HMPREF1092_RS05545 or (HMPREF1092_RS01980 or HMPREF1092_RS10600 or HMPREF1092_RS02150 or HMPREF1092_RS05555 or HMPREF1092_RS10975).
- ATP [cytosol] + H2O [cytosol] + D-Methionine [extracellular space] -> ADP [cytosol] + H+ [cytosol] + D-Methionine [cytosol] + phosphate [cytosol]. D-methionine transport via ABC system, encoded by HMPREF1092_RS09425 and unknown gene and HMPREF1092_RS09430.
- ATP [cytosol] + H2O [cytosol] + L-Methionine Sulfoxide [extracellular space] -> ADP [cytosol] + H+ [cytosol] + L-Methionine Sulfoxide [cytosol] + phosphate [cytosol]. L-methionine S-oxide transport via ABC system, encoded by unknown gene and HMPREF1092_RS09430 and HMPREF1092_RS09425.
- ATP [cytosol] + H2O [cytosol] + L-methionine-R-sulfoxide [extracellular space] -> ADP [cytosol] + H+ [cytosol] + L-methionine-R-sulfoxide [cytosol] + phosphate [cytosol]. L-methionine R-oxide transport via ABC system, encoded by HMPREF1092_RS09425 and unknown gene and HMPREF1092_RS09430.
- ATP [cytosol] + H2O [cytosol] + L-methionine [extracellular space] -> ADP [cytosol] + H+ [cytosol] + L-methionine [cytosol] + phosphate [cytosol]. L-methionine transport via ABC system, encoded by unknown gene and HMPREF1092_RS09430 and HMPREF1092_RS09425.
- H+ [extracellular space] + Misonidazole Glucuronide [extracellular space] -> H+ [cytosol] + Misonidazole Glucuronide [cytosol]. Glucuronate transport in via proton symport Misonidazole Glucuronide, no gene assigned.
- Misonidazole [cytosol] -> Misonidazole [extracellular space]. beta-glucuronidase reaction product export Misonidazole, no gene assigned.
- Menaquinone 7 [extracellular space] -> Menaquinone 7 [cytosol]. Menaquinone secretion (menaquinone 7), no gene assigned.
- D-Mannitol [extracellular space] + Phosphoenolpyruvate [cytosol] -> D-Mannitol 1-phosphate [cytosol] + Pyruvate [cytosol]. mannitol transport via PEP:Pyr PTS, encoded by unknown genes and (HMPREF1092_RS11550 or HMPREF1092_RS00385) and unknown gene.
- H+ [extracellular space] + Mn2+ [extracellular space] -> H+ [cytosol] + Mn2+ [cytosol]. manganese transport in via proton symport, encoded by HMPREF1092_RS03600.
- ATP [cytosol] + H2O [cytosol] + 3-(n-Morpholino)Propanesulfonic Acid [extracellular space] -> ADP [cytosol] + H+ [cytosol] + 3-(n-Morpholino)Propanesulfonic Acid [cytosol] + phosphate [cytosol]. MOPS transport via ABC system, encoded by HMPREF1092_RS05110 and HMPREF1092_RS05100 and HMPREF1092_RS05105.
- H+ [extracellular space] + Morphine 3-Glucuronide [extracellular space] -> H+ [cytosol] + Morphine 3-Glucuronide [cytosol]. Glucuronate transport in via proton symport Morphine 3-Glucuronide, no gene assigned.
- H+ [extracellular space] + Morphine 6-Glucuronide [extracellular space] -> H+ [cytosol] + Morphine 6-Glucuronide [cytosol]. Glucuronate transport in via proton symport Morphine 6-Glucuronide, no gene assigned.
- Morphine [cytosol] -> Morphine [extracellular space]. beta-glucuronidase reaction product export Morphine, no gene assigned.
- ATP [cytosol] + H2O [cytosol] + methanesulfonate [extracellular space] -> ADP [cytosol] + H+ [cytosol] + methanesulfonate [cytosol] + phosphate [cytosol]. methanesulfonate transport via ABC system (periplasm), encoded by HMPREF1092_RS05100 and HMPREF1092_RS05105 and HMPREF1092_RS05110.
- H+ [extracellular space] + Metronidazole Beta-D-Glucuronide [extracellular space] -> H+ [cytosol] + Metronidazole Beta-D-Glucuronide [cytosol]. Glucuronate transport in via proton symport Metronidazole Beta-D-Glucuronide, no gene assigned.
- Metronidazole [cytosol] -> Metronidazole [extracellular space]. beta-glucuronidase reaction product export Metronidazole, no gene assigned.
- H+ [cytosol] + Nicotinate [cytosol] <-> H+ [extracellular space] + Nicotinate [extracellular space]. Nicotinic acid transport by proton symport reversible, no gene assigned.
- H+ [extracellular space] + Sodium [cytosol] <-> H+ [cytosol] + Sodium [extracellular space]. Sodium Proton Antiporter (H:Na Is 1:1), encoded by HMPREF1092_RS12490 or (HMPREF1092_RS12490 and unknown gene).
- Ammonium [extracellular space] <-> Ammonium [cytosol]. Transport of Ammonium ion (EC 3.2.1.18), no gene assigned.
- ATP [cytosol] + H2O [cytosol] + nickel [extracellular space] -> ADP [cytosol] + H+ [cytosol] + nickel [cytosol] + phosphate [cytosol]. nickel transport via ABC system (EC 3.6.3.24), encoded by HMPREF1092_RS13780.
- H+ [extracellular space] + Nisoldipine (M5) Glucuronide [extracellular space] -> H+ [cytosol] + Nisoldipine (M5) Glucuronide [cytosol]. Glucuronate transport in via proton symport Nisoldipine (M5) Glucuronide, no gene assigned.